Pathway: Selenocompound metabolism - Conchiformibius steedae
KEGG pathway cste00450
Organism: Conchiformibius steedae (Prokaryotes > Bacteria > Betaproteobacteria > Conchiformibius)
Projected from a reference pathway through KEGG orthologs, so not all of it need apply to this organism.
Only part of this genome's gene assignments is listed here.
Class: Metabolism > Metabolism of other amino acids

## Reactions
Selenohomocysteine => L-Selenomethionine. Selenohomocysteine + 5-Methyltetrahydropteroyltri-L-glutamate <=> L-Selenomethionine + Tetrahydropteroyltri-L-glutamate (R09365, EC 2.1.1.14). Catalysed by 5-methyltetrahydropteroyltriglutamate--homocysteine methyltransferase: metE (H3L98_01515).
L-Selenomethionine => Selenomethionyl-tRNA(Met). ATP + L-Selenomethionine + tRNA(Met) <=> AMP + Diphosphate + Selenomethionyl-tRNA(Met) (R04773, EC 6.1.1.10). Catalysed by methionyl-tRNA synthetase: metG (H3L98_04885).
Selenite => Hydrogen selenide. Hydrogen selenide + 3 NADP+ + 3 H2O <=> Selenite + 3 NADPH + 5 H+ (R03596, EC 1.8.1.9). Catalysed by thioredoxin reductase (NADPH): trxB (H3L98_09680).
Methylselenic acid => Methaneselenol. 2 NADPH + 2 H+ + Methylselenic acid <=> 2 NADP+ + 2 H2O + Methaneselenol (R09372, EC 1.8.1.9). Catalysed by thioredoxin reductase (NADPH): trxB.
